Phagosome - Theobroma cacao (cacao)
KEGG pathway tcc04145
Organism: Theobroma cacao (cacao) (Eukaryotes > Plants > Eudicots > Mallow family)
The steps and any description are KEGG's general ones. This genome's genes are matched to them by orthology.
Class: Cellular Processes > Transport and catabolism

Phagocytosis is the process of taking in relatively large particles by a cell, and is a central mechanism in the tissue remodeling, inflammation, and defense against infectious agents. A phagosome is formed when the specific receptors on the phagocyte surface recognize ligands on the particle surface. After formation, nascent phagosomes progressively acquire digestive characteristics. This maturation of phagosomes involves regulated interaction with the other membrane organelles, including recycling endosomes, late endosomes and lysosomes. The fusion of phagosomes and lysosomes releases toxic products that kill most bacteria and degrade them into fragments. However, some bacteria have strategies to escape the bactericidal mechanisms associated with phagocytosis and survive within host phagocytes.

## Interactions and regulation (reference wiring, genes placed by orthology)
  ARA6 group (ARA6, LOC18588613, LOC18595916, LOC18596376) binds VPS34.
  RABG3B group (RABG3B, RAB7B, RAB7A, 18588593 [RAB7A], 18595934 [RAB7A]) binds the complex of TUA2 group (TUA2, 108663300 [TUBA], 18589573 [TUBA], 18591892 [TUBA], 18599856 [TUBA], 18601487 [TUBA], 18611369 [TUBA]) + TUB7 group (TUB7, 18590034 [TUBB], 18590035 [TUBB], 18591559 [TUBB], 18595063 [TUBB], 18597621 [TUBB], 18598602 [TUBB], 18604329 [TUBB], 18605569 [TUBB], 18606503 [TUBB], 18606517 [TUBB]).
  TUA2 group binds TUB7 group.

## Genes
  18592924: dynamin-2A [K01528; EC 3.6.5.5]
  18595033: dynamin-2B [K01528; EC 3.6.5.5]
  SYP81 (18587045): syntaxin-81 [K08492]
  SEC22 (18596272): 25.3 kDa vesicle transport protein [K08517]
  18605553: 25.3 kDa vesicle transport protein [K08517]
  LOC18592246 (18592246): vacuolar protein sorting-associated protein 9A [K20131]
  LOC18592778 (18592778): vacuolar protein sorting-associated protein 9A [K20131]
  ARA6 (18586472): ras-related protein RABF1 [K07887]
  LOC18588613 (18588613): ras-related protein RHN1 [K07887]
  LOC18595916 (18595916): ras-related protein RHN1 [K07887]
  LOC18596376 (18596376): ras-related protein RABF2b [K07887]
  VPS34 (18609484): phosphatidylinositol 3-kinase, root isoform [K00914; EC 2.7.1.137]
  VHA-A (18595594): V-type proton ATPase catalytic subunit A [K02145; EC 7.1.2.2]
  VAB1 (18591612): V-type proton ATPase subunit B2 [K02147]
  18604310: V-type proton ATPase subunit B 1 [K02147]
  DET3 (18601106): V-type proton ATPase subunit C [K02148]
  18612121: V-type proton ATPase subunit D [K02149]
  LOC18602185 (18602185): V-type proton ATPase subunit E2 [K02150]
  LOC18606566 (18606566): V-type proton ATPase subunit E [K02150]
  18600195: V-type proton ATPase subunit F [K02151]
  18613243: V-type proton ATPase subunit F [K02151]
  18586387: V-type proton ATPase subunit G1 [K02152]
  18592995: V-type proton ATPase subunit G1 [K02152]
  18597950: V-type proton ATPase subunit G [K02152]
  108662943: V-type proton ATPase subunit e1 [K02153]
  VHA-A1 (18590111): V-type proton ATPase subunit a1 [K02154]
  18591476: V-type proton ATPase subunit a3 [K02154]
  VHA-A2 (18607718): V-type proton ATPase subunit a3 [K02154]
  18601456: V-type proton ATPase subunit d2 [K02146]
  18599585: V-type proton ATPase subunit H [K02144]
  AVA-P2 (18591494): V-type proton ATPase 16 kDa proteolipid subunit [K02155]
  18592349: V-type proton ATPase 16 kDa proteolipid subunit [K02155]
  18607679: V-type proton ATPase 16 kDa proteolipid subunit [K02155]
  18610800: V-type proton ATPase 16 kDa proteolipid subunit [K02155]
  18588964: V-type proton ATPase subunit c''1 [K03661]
  LOC18590880 (18590880): protein SAND [K20195]
  LOC18610031 (18610031): vacuolar fusion protein CCZ1 homolog [K27045]
  18588593: ras-related protein Rab7 [K07897; EC 3.6.5.2]
  RABG3B (18592748): ras-related protein Rab7 [K07897; EC 3.6.5.2]
  18595934: ras-related protein Rab7 [K07897; EC 3.6.5.2]
  RAB7B (18607796): ras-related protein Rab7 [K07897; EC 3.6.5.2]
  RAB7A (18611693): ras-related protein Rab7 [K07897; EC 3.6.5.2]
  18587934: dynein light chain 1, cytoplasmic [K10418]
  18588582: dynein light chain 1, cytoplasmic [K10418]
  18588729: uncharacterized LOC18588729 [K10418]
  18593813: dynein light chain 2, cytoplasmic [K10418]
  18593936: dynein light chain, cytoplasmic [K10418]
  18595942: dynein light chain LC6, flagellar outer arm [K10418]
  18596964: dynein light chain 1, cytoplasmic [K10418]
  18597671: dynein light chain LC6, flagellar outer arm [K10418]
  18603532: dynein light chain 1, cytoplasmic [K10418]
  18605351: uncharacterized LOC18605351 [K10418]
  18609851: dynein light chain 1, cytoplasmic [K10418]
  108663300: tubulin alpha-3 chain-like [K07374]
  18589573: tubulin alpha-3 chain [K07374]
  18591892: tubulin alpha-4 chain [K07374]
  18599856: tubulin alpha-3 chain [K07374]
  18601487: tubulin alpha chain [K07374]
  TUA2 (18608121): tubulin alpha-2 chain [K07374]
  18611369: tubulin alpha chain [K07374]
  18590034: tubulin beta-5 chain [K07375]
  18590035: tubulin beta-5 chain [K07375]
  TUB7 (18590570): tubulin beta-8 chain [K07375]
  18591559: tubulin beta-6 chain [K07375]
  18595063: tubulin beta chain [K07375]
  18597621: tubulin beta-8 chain [K07375]
  18598602: tubulin beta-4 chain [K07375]
  18604329: tubulin beta chain [K07375]
  18605569: tubulin beta-1 chain [K07375]
  18606503: tubulin beta-9 chain [K07375]
  18606517: tubulin beta-7 chain [K07375]
  LOC18611881 (18611881): vam6/Vps39-like protein [K20183]
  VPS11 (18612448): vacuolar protein-sorting-associated protein 11 homolog [K20179]
  VPS41 (18590439): vacuolar protein sorting-associated protein 41 homolog [K20184]
  VCL1 (18612237): protein VACUOLELESS1 [K20180]
  18608626: vacuolar protein sorting-associated protein 18 homolog [K20181]
  ATVPS33 (18586479): vacuolar protein-sorting-associated protein 33 homolog [K20182]
  FAB1A (18588208): 1-phosphatidylinositol-3-phosphate 5-kinase FAB1A [K00921; EC 2.7.1.150]
  FAB1D (18593112): putative 1-phosphatidylinositol-3-phosphate 5-kinase FAB1D [K00921; EC 2.7.1.150]
  FAB1B (18596308): 1-phosphatidylinositol-3-phosphate 5-kinase FAB1B [K00921; EC 2.7.1.150]
  FAB1C (18609756): putative 1-phosphatidylinositol-3-phosphate 5-kinase FAB1C [K00921; EC 2.7.1.150]
  18613845: cathepsin B [K01363; EC 3.4.22.1]
  SCY1 (18589118): preprotein translocase subunit SCY1, chloroplastic [K10956]
  18594328: protein transport protein Sec61 subunit alpha [K10956]
  18596636: protein transport protein Sec61 subunit alpha [K10956]
  LOC18590074 (18590074): protein transport protein Sec61 subunit beta [K09481]
  18601536: protein transport protein Sec61 subunit beta [K09481]
  LOC18602368 (18602368): protein transport protein Sec61 subunit beta [K09481]
  LOC18614384 (18614384): protein transport protein Sec61 subunit beta [K09481]
  18601031: protein transport protein Sec61 subunit gamma [K07342]
  18605111: protein transport protein Sec61 subunit gamma-1 [K07342]
  18599245: calreticulin-3 [K08057]
  CRT1A (18600563): calreticulin [K08057]
  18602442: calreticulin-3 [K08057]
  18605229: calnexin homolog [K08054]
  ROP9 (18588568): rac-like GTP-binding protein ARAC7 [K04392]
  ROP2 (18591583): rac-like GTP-binding protein 5 [K04392]
  RAC2 (18596759): rac-like GTP-binding protein RAC13 [K04392]
  18603854: rac-like GTP-binding protein ARAC8 [K04392]
  18607552: rac-like GTP-binding protein 5 [K04392]
  18610734: rac-like GTP-binding protein RHO1 [K04392]
  18614531: rac-like GTP-binding protein RAC2 [K04392]
  ATG6 (18613988): beclin-1-like protein [K08334]
  18602700: UV radiation resistance-associated gene protein [K21249]
  VPS15 (18588496): probable serine/threonine-protein kinase vps15 [K08333; EC 2.7.11.1]
  18597160: autophagy-related protein 8C [K08341]
  ATG8F (18606282): autophagy-related protein 8f [K08341]
  18610109: autophagy-related protein 8A [K08341]
  APG8H (18613781): autophagy-related protein 8i [K08341]
  18614353: autophagy-related protein 8f [K08341]
  18612877: cysteine protease ATG4 [K08342; EC 3.4.22.-]
  APG5 (18601270): autophagy protein 5 [K08339]
  ATG12A (18596213): ubiquitin-like protein ATG12 [K08336]
  18605006: autophagy-related protein 16 [K17890]
  APG7 (18596704): ubiquitin-like modifier-activating enzyme atg7 [K08337]
  ATG3 (18614410): autophagy-related protein 3 [K08343]
  VAMP727 (18586800): vesicle-associated membrane protein 727 [K08515]
  VAMP711 (18587770): vesicle-associated membrane protein 711 [K08515]
  LOC18588821 (18588821): vesicle-associated membrane protein 711 [K08515]
  VAMP714 (18590280): vesicle-associated membrane protein 714 [K08515]
  LOC18596399 (18596399): vesicle-associated membrane protein 721 [K08515]
  LOC18602768 (18602768): putative vesicle-associated membrane protein 726 [K08515]
  18602771: vesicle-associated membrane protein 721 [K08515]
  VAMP724 (18603491): vesicle-associated membrane protein 724 [K08515]
  LOC18612808 (18612808): vesicle-associated membrane protein 722 [K08515]
  LOC18602565 (18602565): uncharacterized LOC18602565 [K22644]
